Organism: Achromobacter kerstersii. Proteins placed by automatic annotation (unreviewed entries).

Member: enoyl-[acyl-carrier-protein] reductase (NADH) (EC 1.3.1.9). Genes: fabI_1 (LMG3441_05123, A0A6S7AMP6), fabI_2 (LMG3441_05571, A0A6S7AN94)
  a 2,3-saturated acyl-[ACP] + NAD(+) = a (2E)-enoyl-[ACP] + NADH + H(+) [RHEA:10240]
Member: enoyl-[acyl-carrier-protein] reductase (NADH) (EC 1.3.1.9); trans-2-enoyl-CoA reductase (NAD(+)) (EC 1.3.1.44). Genes: fabV (LMG3441_01054, A0A6S6ZAL0)
  a 2,3-saturated acyl-[ACP] + NAD(+) = a (2E)-enoyl-[ACP] + NADH + H(+) [RHEA:10240]
  a 2,3-saturated acyl-CoA + NAD(+) = a (2E)-enoyl-CoA + NADH + H(+) [RHEA:18177]
Member: beta-ketoacyl-[acyl-carrier-protein] synthase III (EC 2.3.1.180). Genes: fabH (LMG3441_01884, A0A6S6ZQ66)
  malonyl-[ACP] + acetyl-CoA + H(+) = 3-oxobutanoyl-[ACP] + CO2 + CoA [RHEA:12080]
Member: 3-oxoacyl-[acyl-carrier-protein] reductase (EC 1.1.1.100). Genes: fabG_5 (LMG3441_01886, A0A6S6ZQ76)
  a (3R)-hydroxyacyl-[ACP] + NADP(+) = a 3-oxoacyl-[ACP] + NADPH + H(+) [RHEA:17397]
Member: beta-ketoacyl-[acyl-carrier-protein] synthase I (EC 2.3.1.41); beta-ketoacyl-[acyl-carrier-protein] synthase II (EC 2.3.1.179). Genes: fabF_1 (LMG3441_01888, A0A6S6ZND8)
  a fatty acyl-[ACP] + malonyl-[ACP] + H(+) = a 3-oxoacyl-[ACP] + holo-[ACP] + CO2 [RHEA:22836]
  (9Z)-hexadecenoyl-[ACP] + malonyl-[ACP] + H(+) = 3-oxo-(11Z)-octadecenoyl-[ACP] + holo-[ACP] + CO2 [RHEA:55040]
Other members. Genes: acpP_1 (LMG3441_01887, A0A6S7AFX8), accB (LMG3441_06282, A0A6S7ARG9)

Pathway: fatty acid biosynthesis (lipid metabolism) in Achromobacter kerstersii.
